# Galactose metabolism - Radiobacillus kanasensis
KEGG pathway rax00052
Organism: Radiobacillus kanasensis (Prokaryotes > Bacteria > Bacilli > Radiobacillus)
The steps and any description are KEGG's general ones. This genome's genes are matched to them by orthology.
Class: Metabolism > Carbohydrate metabolism

[Galactose degradation, Leloir pathway, galactose => alpha-D-glucose-1P (module M00632, complete in this genome)]
Step 1: D-Galactose <=> alpha-D-Galactose (R10619, EC 5.1.3.3). Catalysed by aldose 1-epimerase: KO561_18160.
Step 2: alpha-D-Galactose => alpha-D-Galactose 1-phosphate. ATP + alpha-D-Galactose <=> ADP + alpha-D-Galactose 1-phosphate (R01092, EC 2.7.1.6). Catalysed by galactokinase: KO561_18145.
Step 3: alpha-D-Galactose 1-phosphate + UDP-glucose <=> UDP-alpha-D-galactose + D-Glucose 1-phosphate. UDP-glucose + alpha-D-Galactose 1-phosphate <=> D-Glucose 1-phosphate + UDP-alpha-D-galactose (R00955, EC 2.7.7.12). Catalysed by UDPglucose--hexose-1-phosphate uridylyltransferase: galT (KO561_18155).
Step 4: UDP-alpha-D-galactose <=> UDP-glucose. UDP-glucose <=> UDP-alpha-D-galactose (R00291, EC 5.1.3.2). Catalysed by UDP-glucose 4-epimerase: galE (KO561_18150).

[Further reactions]
- D-Tagatose 6-phosphate <=> D-Tagatose 1,6-bisphosphate. D-Tagatose 6-phosphate + ATP <=> D-Tagatose 1,6-bisphosphate + ADP (R03236, EC 2.7.1.11). Catalysed by 6-phosphofructokinase 1: pfkA (KO561_12450).
- D-Tagatose 6-phosphate <=> D-Tagatose 1,6-bisphosphate. CTP + D-Tagatose 6-phosphate <=> CDP + D-Tagatose 1,6-bisphosphate (R03237, EC 2.7.1.11). Catalysed by 6-phosphofructokinase 1: pfkA.
- D-Tagatose 6-phosphate <=> D-Tagatose 1,6-bisphosphate. UTP + D-Tagatose 6-phosphate <=> UDP + D-Tagatose 1,6-bisphosphate (R03238, EC 2.7.1.11). Catalysed by 6-phosphofructokinase 1: pfkA.
- D-Tagatose 6-phosphate <=> D-Tagatose 1,6-bisphosphate. ITP + D-Tagatose 6-phosphate <=> IDP + D-Tagatose 1,6-bisphosphate (R03239, EC 2.7.1.11). Catalysed by 6-phosphofructokinase 1: pfkA.
- Galactitol => Galactitol 1-phosphate. Galactitol + Protein N(pi)-phospho-L-histidine <=> Galactitol 1-phosphate + Protein histidine (R05570, EC 2.7.1.200). Catalysed by galactitol PTS system EIIA component: KO561_01055, KO561_15560; galactitol PTS system EIIB component: KO561_01060, KO561_15555; galactitol PTS system EIIC component: KO561_01065, KO561_15550.
- Lactose => alpha-D-Glucose + D-Galactose. Lactose + H2O <=> alpha-D-Glucose + D-Galactose (R01678, EC 3.2.1.23). Catalysed by beta-galactosidase: KO561_16445.
- alpha-D-Glucose <=> alpha-D-Glucose 6-phosphate. ATP + alpha-D-Glucose <=> ADP + alpha-D-Glucose 6-phosphate (R01786, EC 2.7.1.2). Catalysed by glucokinase: KO561_11135, KO561_19830.
- Galactan => D-Galactose. Galactan + H2O <=> D-Galactose + Galactan (R01105, EC 3.2.1.23). Catalysed by beta-galactosidase: KO561_16445; beta-galactosidase: KO561_16580, KO561_19300.
- alpha-D-Galactosyl-(1->3)-1D-myo-inositol <=> D-Galactose + myo-Inositol. alpha-D-Galactosyl-(1->3)-1D-myo-inositol + H2O <=> myo-Inositol + D-Galactose (R01194, EC 3.2.1.22). Catalysed by alpha-galactosidase: KO561_15925; alpha-galactosidase: KO561_16585.
- Raffinose => Sucrose. Raffinose + H2O <=> D-Galactose + Sucrose (R01103, EC 3.2.1.22). Catalysed by alpha-galactosidase: KO561_15925; alpha-galactosidase: KO561_16585.
- Sucrose => D-Glucose + D-Fructose. Sucrose + H2O <=> D-Fructose + D-Glucose (R00801, EC 3.2.1.20). Catalysed by alpha-glucosidase: KO561_18935.
- Melibiose => D-Galactose + D-Glucose. Melibiose + H2O <=> D-Galactose + D-Glucose (R01101, EC 3.2.1.22). Catalysed by alpha-galactosidase: KO561_15925; alpha-galactosidase: KO561_16585.
- Stachyose => D-Galactose + Raffinose. Stachyose + H2O <=> Raffinose + D-Galactose (R03634, EC 3.2.1.22). Catalysed by alpha-galactosidase: KO561_15925; alpha-galactosidase: KO561_16585.
- D-Gal alpha 1->6D-Gal alpha 1->6D-Glucose => Melibiose + D-Galactose. D-Gal alpha 1->6D-Gal alpha 1->6D-Glucose + H2O <=> D-Galactose + Melibiose (R05549, EC 3.2.1.22). Catalysed by alpha-galactosidase: KO561_15925; alpha-galactosidase: KO561_16585.
- D-Glucose 1-phosphate <=> UDP-glucose. UTP + D-Glucose 1-phosphate <=> Diphosphate + UDP-glucose (R00289, EC 2.7.7.9). Catalysed by UTP--glucose-1-phosphate uridylyltransferase: galU (KO561_15215), galU (KO561_16925), galU (KO561_17120).
- D-Glucose 1-phosphate <=> alpha-D-Glucose 6-phosphate (R00959, EC 5.4.2.2). Catalysed by phosphoglucomutase: KO561_17750.
- 3-beta-D-Galactosyl-sn-glycerol <=> Glycerol + D-Galactose. 3-beta-D-Galactosyl-sn-glycerol + H2O <=> D-Galactose + Glycerol (R01104, EC 3.2.1.22). Catalysed by alpha-galactosidase: KO561_15925; alpha-galactosidase: KO561_16585.
- Epimelibiose <=> D-Mannose + D-Galactose. Epimelibiose + H2O <=> D-Mannose + D-Galactose (R01329, EC 3.2.1.22). Catalysed by alpha-galactosidase: KO561_15925; alpha-galactosidase: KO561_16585.
- Melibiitol <=> D-Sorbitol + D-Galactose. Melibiitol + H2O <=> D-Sorbitol + D-Galactose (R02926, EC 3.2.1.22). Catalysed by alpha-galactosidase: KO561_15925; alpha-galactosidase: KO561_16585.

[Modules complete in this genome]
- Galactose degradation, Leloir pathway, galactose => alpha-D-glucose-1P (M00632)
- UDP-Gal biosynthesis, Gal => UDP-Gal (M00554)
